Tetrahydrofolate biosynthesis in Paraburkholderia acidisoli

Class: Cofactor biosynthesis. Proteins placed by automatic annotation (unreviewed entries).

Sub-pathway: 7,8-dihydrofolate from 2-amino-4-hydroxy-6-hydroxymethyl-7,8-dihydropteridine diphosphate and 4-aminobenzoate
Step 2 of 2: tetrahydrofolate synthase (EC 6.3.2.17); dihydrofolate synthase (EC 6.3.2.12). Genes: folC (FAZ98_18030, A0A7Z2GL61)
  (6S)-5,6,7,8-tetrahydrofolyl-(gamma-L-Glu)(n) + L-glutamate + ATP = (6S)-5,6,7,8-tetrahydrofolyl-(gamma-L-Glu)(n+1) + ADP + phosphate + H(+) [RHEA:10580]
  7,8-dihydropteroate + L-glutamate + ATP = 7,8-dihydrofolate + ADP + phosphate + H(+) [RHEA:23584]
  10-formyltetrahydrofolyl-(gamma-L-Glu)(n) + L-glutamate + ATP = 10-formyltetrahydrofolyl-(gamma-L-Glu)(n+1) + ADP + phosphate + H(+) [RHEA:51904]
  (6R)-5,10-methylenetetrahydrofolyl-(gamma-L-Glu)(n) + L-glutamate + ATP = (6R)-5,10-methylenetetrahydrofolyl-(gamma-L-Glu)(n+1) + ADP + phosphate + H(+) [RHEA:51912]

Sub-pathway: 5,6,7,8-tetrahydrofolate from 7,8-dihydrofolate
Step 1 of 1: dihydrofolate reductase (EC 1.5.1.3). Genes: FAZ98_09600 (A0A7Z2GHN4)
  (6S)-5,6,7,8-tetrahydrofolate + NADP(+) = 7,8-dihydrofolate + NADPH + H(+) [RHEA:15009]

Not placed at a step:
Other members. Genes: folK (FAZ98_02430, A0A7Z2GJ91)
